Membrane Lipid Metabolism in Actinoplanes utahensis NRRL 12052
Subsystem of EMBL GEMs Actinoplanes utahensis NRRL 12052, a genome-scale metabolic model of Actinoplanes utahensis NRRL 12052. It holds 51 reactions and 37 genes.
The model file names no subsystems; reactions are grouped by the subsystem or pathway that their identifiers have in BiGG, VMH, KEGG or MetaCyc, so a group may be only a fragment of its pathway.

reaction | equation | compartment | EC | gene rule | PMID
ACOAD1f: Acyl-CoA dehydrogenase (butanoyl-CoA) | Butanoyl-CoA + FAD <-> Crotonoyl-CoA + FADH2 | cytosol | 1.3.99.3 | WP_043522083.1 or WP_043522310.1 or WP_043524288.1 or WP_043524830.1 or WP_043525569.1 or WP_043525608.1 or WP_043525750.1 or WP_043528424.1 or WP_083999188.1 | -
ECOAH1: 3-hydroxyacyl-CoA dehydratase (3-hydroxybutanoyl-CoA) | (S)-3-Hydroxybutanoyl-CoA <-> Crotonoyl-CoA + H2O | cytosol | 4.2.1.55 | WP_043521544.1 or WP_043525607.1 or WP_043527382.1 or WP_043528935.1 | -
ACOAD2f: Acyl-CoA dehydrogenase (hexanoyl-CoA) | FAD + Hexanoyl-CoA (n-C6:0CoA) <-> FADH2 + Trans-Hex-2-enoyl-CoA | cytosol | 1.3.99.3 | WP_043522083.1 or WP_043522310.1 or WP_043524288.1 or WP_043524830.1 or WP_043525569.1 or WP_043525608.1 or WP_043525750.1 or WP_043528424.1 or WP_083999188.1 | -
ECOAH2: 3-hydroxyacyl-CoA dehydratase (3-hydroxyhexanoyl-CoA) | (S)-3-Hydroxyhexanoyl-CoA <-> H2O + Trans-Hex-2-enoyl-CoA | cytosol | 4.2.1.74 | WP_043521544.1 or WP_043525589.1 or WP_043525607.1 or WP_043527382.1 or WP_043528935.1 | -
ACOAD3f: Acyl-CoA dehydrogenase (octanoyl-CoA) | FAD + Octanoyl-CoA (n-C8:0CoA) <-> FADH2 + Trans-Oct-2-enoyl-CoA | cytosol | 1.3.99.3 | WP_043522083.1 or WP_043522310.1 or WP_043524288.1 or WP_043525569.1 or WP_043525608.1 or WP_043525750.1 or WP_043528424.1 or WP_083999188.1 | -
ECOAH3: 3-hydroxyacyl-CoA dehydratase (3-hydroxyoctanoyl-CoA) | (S)-3-Hydroxyoctanoyl-CoA <-> H2O + Trans-Oct-2-enoyl-CoA | cytosol | 4.2.1.74 | WP_043521544.1 or WP_043525589.1 or WP_043525607.1 or WP_043527382.1 or WP_043528935.1 | -
ACOAD5f: Acyl-CoA dehydrogenase (dodecanoyl-CoA) | Dodecanoyl-CoA (n-C12:0CoA) + FAD -> Trans-Dodec-2-enoyl-CoA + FADH2 | cytosol | 1.3.99.3 | WP_043522083.1 or WP_043522310.1 or WP_043524288.1 or WP_043525569.1 or WP_043525608.1 or WP_043525750.1 or WP_043528424.1 or WP_083999188.1 | -
ECOAH5: 3-hydroxyacyl-CoA dehydratase (3-hydroxydodecanoyl-CoA) | (S)-3-Hydroxydodecanoyl-CoA <-> Trans-Dodec-2-enoyl-CoA + H2O | cytosol | 4.2.1.74 | WP_043521544.1 or WP_043525607.1 or WP_043527382.1 or WP_043528935.1 | -
ACOAD6f: Acyl-CoA dehydrogenase (tetradecanoyl-CoA) | FAD + Tetradecanoyl-CoA (n-C14:0CoA) <-> FADH2 + Trans-Tetradec-2-enoyl-CoA | cytosol | 1.3.99.3 | WP_043522083.1 or WP_043522310.1 or WP_043524288.1 or WP_043525569.1 or WP_043525608.1 or WP_043525750.1 or WP_043528424.1 or WP_083999188.1 | -
CTECOAI6: 3-cis-2-trans-enoyl-CoA isomerase | Tetradecenoyl-CoA (n-C14:1CoA) <-> Trans-Tetradec-2-enoyl-CoA | cytosol | 5.3.3.8 | WP_043521544.1 or WP_043525607.1 or WP_043527382.1 or WP_043533907.1 | -
ECOAH6: 3-hydroxyacyl-CoA dehydratase (3-hydroxytetradecanoyl-CoA) | (S)-3-Hydroxytetradecanoyl-CoA <-> H2O + Trans-Tetradec-2-enoyl-CoA | cytosol | 4.2.1.74 | WP_043521544.1 or WP_043525589.1 or WP_043525607.1 or WP_043527382.1 or WP_043528935.1 | -
ACOAD8f: Acyl-CoA dehydrogenase (octadecanoyl-CoA) | FAD + Stearoyl-CoA (n-C18:0CoA) <-> FADH2 + Trans-Octadec-2-enoyl-CoA | cytosol | - | WP_043522083.1 or WP_043522310.1 or WP_043524288.1 or WP_043525569.1 or WP_043525608.1 or WP_043525750.1 or WP_043528424.1 or WP_083999188.1 | -
CTECOAI8: 3-cis-2-trans-enoyl-CoA isomerase | Octadecenoyl-CoA (n-C18:1CoA) <-> Trans-Octadec-2-enoyl-CoA | cytosol | 5.3.3.8 | WP_043521544.1 or WP_043525607.1 or WP_043527382.1 or WP_043533907.1 | -
ECOAH8: 3-hydroxyacyl-CoA dehydratase (3-hydroxyoctadecanoyl-CoA) | (S)-3-Hydroxyoctadecanoyl-CoA <-> H2O + Trans-Octadec-2-enoyl-CoA | cytosol | 4.2.1.134 | WP_043521544.1 or WP_043525607.1 or WP_043527382.1 or WP_043528935.1 | -
CTECOAI7: 3-cis-2-trans-enoyl-CoA isomerase | Hexadecenoyl-CoA (n-C16:1CoA) <-> Trans-Hexadec-2-enoyl-CoA | cytosol | 5.3.3.8 | WP_043521544.1 or WP_043525607.1 or WP_043527382.1 or WP_043533907.1 | -
ACOAD7f: Acyl-CoA dehydrogenase (hexadecanoyl-CoA) | FAD + Palmitoyl-CoA (n-C16:0CoA) <-> FADH2 + Trans-Hexadec-2-enoyl-CoA | cytosol | 1.3.99.3 | WP_043522083.1 or WP_043522310.1 or WP_043524288.1 or WP_043525569.1 or WP_043525608.1 or WP_043525750.1 or WP_043528424.1 or WP_083999188.1 | -
ECOAH7: 3-hydroxyacyl-CoA dehydratase (3-hydroxyhexadecanoyl-CoA) | (S)-3-Hydroxyhexadecanoyl-CoA <-> H2O + Trans-Hexadec-2-enoyl-CoA | cytosol | 4.2.1.74 | WP_043521544.1 or WP_043525589.1 or WP_043525607.1 or WP_043527382.1 or WP_043528935.1 | -
ACACT1r: Acetyl-CoA C-acetyltransferase | 2 Acetyl-CoA <-> Acetoacetyl-CoA + CoA | cytosol | 2.3.1.9 | WP_043522113.1 or WP_043524768.1 or WP_043525568.1 or WP_043525601.1 or WP_043525627.1 or WP_043528936.1 or WP_043532799.1 or WP_083999004.1 | -
HACD1: 3-hydroxyacyl-CoA dehydrogenase (acetoacetyl-CoA) | Acetoacetyl-CoA + H+ + NADH <-> (S)-3-Hydroxybutanoyl-CoA + NAD+ | cytosol | 1.1.1.35 | WP_043524750.1 or WP_043528935.1 | -
HACD1i: 3-hydroxyacyl-CoA dehydrogenase (acetoacetyl-CoA) | (S)-3-Hydroxybutanoyl-CoA + NAD+ -> Acetoacetyl-CoA + H+ + NADH | cytosol | 1.1.1.35 | WP_043527630.1 or WP_043528935.1 or WP_043533907.1 | -
KAT1: 3-ketoacyl-CoA thiolase | Acetoacetyl-CoA + CoA -> 2 Acetyl-CoA | cytosol | 2.3.1.9 | WP_043525568.1 or WP_043528936.1 or WP_083999004.1 | -
ACACT2r: Acetyl-CoA C-acyltransferase (butanoyl-CoA) (r) | Acetyl-CoA + Butanoyl-CoA <-> 3-Oxohexanoyl-CoA + CoA | cytosol | 2.3.1.9 | WP_043525601.1 or WP_043528936.1 or WP_083999004.1 | -
HACD2: 3-hydroxyacyl-CoA dehydrogenase (3-oxohexanoyl-CoA) | 3-Oxohexanoyl-CoA + H+ + NADH <-> (S)-3-Hydroxyhexanoyl-CoA + NAD+ | cytosol | 1.1.1.35 | WP_043524750.1 or WP_043528935.1 | -
HACD2i: 3-hydroxyacyl-CoA dehydrogenase (3-oxohexanoyl-CoA) | (S)-3-Hydroxyhexanoyl-CoA + NAD+ -> 3-Oxohexanoyl-CoA + H+ + NADH | cytosol | 1.1.1.35 | WP_043527630.1 or WP_043528935.1 or WP_043533907.1 | -
ACACT3r: Acetyl-CoA C-acyltransferase (hexanoyl-CoA) (r) | Acetyl-CoA + Hexanoyl-CoA (n-C6:0CoA) <-> 3-Oxooctanoyl-CoA + CoA | cytosol | 2.3.1.9 | WP_043525601.1 or WP_043528936.1 or WP_083999004.1 | -
HACD3: 3-hydroxyacyl-CoA dehydrogenase (3-oxooctanoyl-CoA) | 3-Oxooctanoyl-CoA + H+ + NADH <-> (S)-3-Hydroxyoctanoyl-CoA + NAD+ | cytosol | 1.1.1.35 | WP_043524750.1 or WP_043528935.1 | -
HACD3i: 3-hydroxyacyl-CoA dehydrogenase (3-oxooctanoyl-CoA) | (S)-3-Hydroxyoctanoyl-CoA + NAD+ -> 3-Oxooctanoyl-CoA + H+ + NADH | cytosol | 1.1.1.35 | WP_043527630.1 or WP_043528935.1 or WP_043533907.1 | -
ACACT4r: Acetyl-CoA C-acyltransferase (octanoyl-CoA) (r) | Acetyl-CoA + Octanoyl-CoA (n-C8:0CoA) <-> 3-Oxodecanoyl-CoA + CoA | cytosol | 2.3.1.9 | WP_043525601.1 or WP_043528936.1 or WP_083999004.1 | -
HACD4: 3-hydroxyacyl-CoA dehydrogenase (3-oxodecanoyl-CoA) | 3-Oxodecanoyl-CoA + H+ + NADH <-> (S)-3-Hydroxydecanoyl-CoA + NAD+ | cytosol | 1.1.1.35 | WP_043524750.1 or WP_043528935.1 | -
ECOAH4: 3-hydroxyacyl-CoA dehydratase (3-hydroxydecanoyl-CoA) | (S)-3-Hydroxydecanoyl-CoA <-> Trans-Dec-2-enoyl-CoA + H2O | cytosol | 4.2.1.74 | WP_043521544.1 or WP_043525589.1 or WP_043525607.1 or WP_043527382.1 or WP_043528935.1 | -
ACOAD4f: Acyl-CoA dehydrogenase (decanoyl-CoA) | Decanoyl-CoA (n-C10:0CoA) + FAD <-> Trans-Dec-2-enoyl-CoA + FADH2 | cytosol | 1.3.99.3 | WP_043522083.1 or WP_043522310.1 or WP_043524288.1 or WP_043525569.1 or WP_043525608.1 or WP_043525750.1 or WP_043528424.1 or WP_083999188.1 | -
HACD4i: 3-hydroxyacyl-CoA dehydrogenase (3-oxodecanoyl-CoA) | (S)-3-Hydroxydecanoyl-CoA + NAD+ -> 3-Oxodecanoyl-CoA + H+ + NADH | cytosol | 1.1.1.35 | WP_043527630.1 or WP_043528935.1 or WP_043533907.1 | -
ACACT6r: Acetyl-CoA C-acyltransferase (dodecanoyl-CoA) (r) | Acetyl-CoA + Dodecanoyl-CoA (n-C12:0CoA) <-> 3-Oxotetradecanoyl-CoA + CoA | cytosol | 2.3.1.9 | WP_043525601.1 or WP_043528936.1 or WP_083999004.1 | -
HACD6: 3-hydroxyacyl-CoA dehydrogenase (3-oxotetradecanoyl-CoA) | 3-Oxotetradecanoyl-CoA + H+ + NADH <-> (S)-3-Hydroxytetradecanoyl-CoA + NAD+ | cytosol | 1.1.1.35 | WP_043524750.1 or WP_043528935.1 | -
HACD6i: 3-hydroxyacyl-CoA dehydrogenase (3-oxotetradecanoyl-CoA) | (S)-3-Hydroxytetradecanoyl-CoA + NAD+ -> 3-Oxotetradecanoyl-CoA + H+ + NADH | cytosol | 1.1.1.35 | WP_043527630.1 or WP_043528935.1 or WP_043533907.1 | -
ACACT7r: Acetyl-CoA C-acyltransferase (tetradecanoyl-CoA) (r) | Acetyl-CoA + Tetradecanoyl-CoA (n-C14:0CoA) <-> 3-Oxohexadecanoyl-CoA + CoA | cytosol | 2.3.1.9 | WP_043525601.1 or WP_043528936.1 or WP_083999004.1 | -
HACD7: 3-hydroxyacyl-CoA dehydrogenase (3-oxohexadecanoyl-CoA) | 3-Oxohexadecanoyl-CoA + H+ + NADH <-> (S)-3-Hydroxyhexadecanoyl-CoA + NAD+ | cytosol | 1.1.1.35 | WP_043524750.1 or WP_043528935.1 | -
HACD7i: 3-hydroxyacyl-CoA dehydrogenase (3-oxohexadecanoyl-CoA) | (S)-3-Hydroxyhexadecanoyl-CoA + NAD+ -> 3-Oxohexadecanoyl-CoA + H+ + NADH | cytosol | 1.1.1.35 | WP_043527630.1 or WP_043528935.1 or WP_043533907.1 | -
ACACT8r: Acetyl-CoA acyltransferase (hexadecanoyl-CoA), (r) | 3-Oxooctadecanoyl-CoA + CoA <-> Acetyl-CoA + Palmitoyl-CoA (n-C16:0CoA) | cytosol | - | WP_043525568.1 or WP_043525601.1 or WP_043528936.1 or WP_083999004.1 | -
ACCOAC: Acetyl-CoA carboxylase | Acetyl-CoA + ATP + Bicarbonate -> ADP + H+ + Malonyl-CoA + Phosphate | cytosol | 6.4.1.2 | - | -
MCOATA: Malonyl-CoA-ACP transacylase | Acyl carrier protein + Malonyl-CoA <-> CoA + Malonyl-[acyl-carrier protein] | cytosol | 2.3.1.86 | WP_043525091.1 or WP_043525376.1 | -
KAS14: Beta-ketoacyl-ACP synthase | Acetyl-ACP + H+ + Malonyl-[acyl-carrier protein] -> Acyl carrier protein + Acetoacetyl-ACP + CO2 | cytosol | 2.3.1.86 | WP_043524615.1 or WP_043525373.1 or WP_043530405.1 or WP_083999229.1 or (WP_043525373.1 and WP_083999229.1) | -
ACOATA: Acetyl-CoA ACP transacylase | Acyl carrier protein + Acetyl-CoA <-> Acetyl-ACP + CoA | cytosol | 2.3.1.86 | WP_043524615.1 or WP_043530405.1 or WP_083999229.1 or (WP_043525078.1 and WP_083999229.1) or (WP_043525374.1 and WP_083999229.1) | -
KAS15: Beta-ketoacyl-ACP synthase (2) | Acetyl-CoA + H+ + Malonyl-[acyl-carrier protein] -> Acetoacetyl-ACP + CO2 + CoA | cytosol | 2.3.1.180 | WP_043524615.1 or WP_043530405.1 or WP_083999229.1 or (WP_043525373.1 and WP_083999229.1) | -
KAS16: 3-hydroxy-myristoyl-ACP synthesis | Dodecanoyl-ACP (n-C12:0ACP) + 2 H+ + Malonyl-[acyl-carrier protein] + NADPH -> (R)-3-Hydroxytetradecanoyl-[acyl-carrier protein] + Acyl carrier protein + CO2 + NADP+ | cytosol | - | (WP_043524693.1 and WP_043525373.1) or (WP_043522311.1 and WP_043525373.1 and WP_083999229.1) or (WP_043525373.1 and WP_043526446.1 and WP_083999229.1) or (WP_043525373.1 and WP_043527988.1 and WP_083999229.1) | -
MACPD: Malonyl-ACP decarboxylase | H+ + Malonyl-[acyl-carrier protein] -> Acetyl-ACP + CO2 | cytosol | 4.1.1.87 | WP_043524615.1 or WP_043525373.1 or WP_043530405.1 | -
ACACT5r: Acetyl-CoA C-acyltransferase (decanoyl-CoA) (r) | 3-Oxododecanoyl-CoA + CoA -> Acetyl-CoA + Decanoyl-CoA (n-C10:0CoA) | cytosol | 2.3.1.9 | WP_043525601.1 or WP_043528936.1 or WP_083999004.1 | -
HACD5: 3-hydroxyacyl-CoA dehydrogenase (3-oxododecanoyl-CoA) | 3-Oxododecanoyl-CoA + H+ + NADH <-> (S)-3-Hydroxydodecanoyl-CoA + NAD+ | cytosol | 1.1.1.35 | WP_043524750.1 or WP_043528935.1 | -
HACD5i: 3-hydroxyacyl-CoA dehydrogenase (3-oxododecanoyl-CoA) | (S)-3-Hydroxydodecanoyl-CoA + NAD+ -> 3-Oxododecanoyl-CoA + H+ + NADH | cytosol | 1.1.1.35 | WP_043527630.1 or WP_043528935.1 or WP_043533907.1 | -
HACD8: 3-hydroxyacyl-CoA dehydrogenase (3-oxooctadecanoyl-CoA), peroxisomal | 3-Oxooctadecanoyl-CoA + H+ + NADH <-> (S)-3-Hydroxyoctadecanoyl-CoA + NAD+ | cytosol | 1.1.1.35 | WP_043524750.1 or WP_043528935.1 | -
HACD8i: 3-hydroxyacyl-CoA dehydrogenase (3-oxooctadecanoyl-CoA) | (S)-3-Hydroxyoctadecanoyl-CoA + NAD+ -> 3-Oxooctadecanoyl-CoA + H+ + NADH | cytosol | 1.1.1.35 | WP_043528935.1 or WP_043533907.1 | -

Genes: WP_043522113.1, WP_043524768.1, WP_043525568.1, WP_043525601.1, WP_043525627.1, WP_043528936.1, WP_043532799.1, WP_083999004.1, WP_043522083.1, WP_043522310.1, WP_043524288.1, WP_043524830.1, WP_043525569.1, WP_043525608.1, WP_043525750.1, WP_043528424.1, WP_083999188.1, WP_043524615.1, WP_043530405.1, WP_083999229.1, WP_043525078.1, WP_043525374.1, WP_043521544.1, WP_043525607.1, WP_043527382.1, WP_043533907.1, WP_043528935.1, WP_043525589.1, WP_043524750.1, WP_043527630.1, WP_043525373.1, WP_043524693.1, WP_043522311.1, WP_043526446.1, WP_043527988.1, WP_043525091.1, WP_043525376.1